Organism: Rhodococcoides fascians. Proteins placed by automatic annotation (unreviewed entries).

Sub-pathway: S-methyl-5-thio-alpha-D-ribose 1-phosphate from S-methyl-5'-thioadenosine (phosphorylase route)
Step 1 of 1: S-methyl-5'-thioadenosine phosphorylase (EC 2.4.2.28). Genes: mtnP (A3Q41_01990, A0A143QJF2)
  S-methyl-5'-thioadenosine + phosphate = 5-(methylsulfanyl)-alpha-D-ribose 1-phosphate + adenine [RHEA:11852]

Pathway: L-methionine biosynthesis via salvage pathway (amino-acid biosynthesis) in Rhodococcoides fascians.
